Lysine metabolism in Litoreibacter arenae DSM 19593
Subsystem of EMBL GEMs Litoreibacter arenae DSM 19593, a genome-scale metabolic model of Litoreibacter arenae DSM 19593. It holds 17 reactions and 11 genes.
The model file names no subsystems; reactions are grouped by the subsystem or pathway that their identifiers have in BiGG, VMH, KEGG or MetaCyc, so a group may be only a fragment of its pathway.

- L-Lysine + O2 -> CO2 + H+ + H2O + 5-Aminopentanamide in the cytosol. Lysine oxygenase (EC 1.13.12.2), no gene assigned.
- H2O + 5-Aminopentanamide -> 5-Aminopentanoate + Ammonia in the cytosol. APENTAMAH (EC 3.5.1.30), no gene assigned.
- 2-Oxoglutarate + 5-Aminopentanoate <-> L-Glutamate + 5-Oxopentanoate in the cytosol. 5-aminopentanoate:2-oxoglutarate aminotransferase (EC 2.6.1.48), encoded by WP_021102370.1.
- L-Glutamate + 2 Oxoadipate <-> 2-Oxoglutarate + L 2 Aminoadipate in the cytosol. 2 aminoadipate transaminase (EC 2.6.1.39), no gene assigned.
- 2-Oxoglutarate + D-Lysine <-> D-Glutamate + 6-Amino-2-oxohexanoate in the cytosol. D Lysine2 oxoglutarate aminotransferase, encoded by WP_021102362.1.
- 6-Amino-2-oxohexanoate <-> H2O + Delta1-Piperideine-2-carboxylate in the cytosol. PPD2CSPp spontaneous cyclization reaction, no gene assigned.
- H+ + NADPH + Delta1-Piperideine-2-carboxylate -> NADP+ + L-Pipecolate in the cytosol. L PipecolateNADP 2 oxidoreductase (EC 1.5.1.21), encoded by WP_021101846.1.
- O2 + L-Pipecolate -> H+ + Hydrogen peroxide + 2,3,4,5-Tetrahydropyridine-2-carboxylate in the cytosol. L Pipecolateoxygen 1 6 oxidoreductase (EC 1.5.3.7), encoded by WP_021100933.1.
- H+ + H2O + 2,3,4,5-Tetrahydropyridine-2-carboxylate <-> L 2 Aminoadipate 6 semialdehyde in the cytosol. AAPSAS (EC 1.2.1.31, 1.4.1.18), no gene assigned.
- H2O + NAD+ + L 2 Aminoadipate 6 semialdehyde -> 2 H+ + NADH + L 2 Aminoadipate in the cytosol. L-aminoadipate-semialdehyde dehydrogenase (NADH) (EC 1.2.1.31), no gene assigned.
- Pyruvate + D-Lysine <-> D-Alanine + 6-Amino-2-oxohexanoate in the cytosol. D Lysinepyruvate aminotransferase, encoded by WP_021102362.1.
- H2O + NAD+ + 5-Oxopentanoate -> 2 H+ + NADH + Glutarate in the cytosol. Glutarate-semialdehyde:NAD+ oxidoreductase (EC 1.2.1.20), encoded by WP_021101227.1 or WP_021101256.1 or WP_021102189.1.
- ATP + CoA + Glutarate -> ADP + Phosphate + Glutaryl-CoA in the cytosol. Glutaryl-CoA synthetase (EC 6.2.1.6), encoded by WP_021101090.1.
- FAD + H+ + Glutaryl-CoA -> Crotonoyl-CoA + CO2 + FADH2 in the cytosol. Glutaryl-CoA dehydrogenase (citosol) (EC 1.3.99.7), encoded by WP_021100607.1.
- L-Lysine <-> D-Lysine in the cytosol. Lysine racemase (EC 5.1.1.9), no gene assigned.
- H+ + 2 Oxoadipate + Lipoamide -> CO2 + S-Glutaryldihydrolipoamide in the cytosol. 2 Oxoadipatelipoamde 2 oxidoreductase decarboxylating and acceptor succinylating (EC 1.2.4.2), encoded by WP_021101094.1.
- CoA + S-Glutaryldihydrolipoamide -> Dihydrolipoamide + Glutaryl-CoA in the cytosol. Glutaryl CoAdihydrolipoamide S succinyltransferase (EC 2.3.1.61), encoded by WP_021101093.1.